EMBL GEMs Porphyromonas levii DSM 23370: Lipids
Organism: Porphyromonas levii DSM 23370
4 reactions and 1 gene.
The model file names no subsystems; reactions are grouped by the subsystem or pathway that their identifiers have in BiGG, VMH, KEGG or MetaCyc, so a group may be only a fragment of its pathway.

1. Acetyl CoA C acyltransferase  decanoyl CoA (ACACT5r_1), EC 2.3.1.16
   Acetyl-CoA + Decanoyl CoA <-> 3-Oxododecanoyl-CoA + CoA  (cytosol)

2. Acetyl CoA C acyltransferase  dodecanoyl CoA (ACACT6r_1)
   Acetyl-CoA + Dodecanoyl CoA n C120CoA <-> 3-Oxotetradecanoyl-CoA + CoA  (cytosol)

3. Acyl CoA dehydrogenase  decanoyl CoA (ACOAD4_1), EC 1.1.1, 1.3.99.3
   NAD+ + Decanoyl CoA <-> Trans-Dec-2-enoyl-CoA + H+ + NADH  (cytosol)
   Genes: WP_018357946.1

4. Acyl CoA dehydrogenase  dodecanoyl CoA (ACOAD5_1)
   NAD+ + Dodecanoyl CoA n C120CoA <-> H+ + NADH + Trans Dodec 2 enoyl CoA  (cytosol)
   Genes: WP_018357946.1